MapMan bin: Coenzyme metabolism > pyridoxal-phosphate homeostasis
Species: Solanum tuberosum
Database: MapMan bin assignment (Mercator4 v7, UniTato)
Identifier: 7.7
Parent bin: Coenzyme metabolism
Child terms with annotated genes: Coenzyme metabolism > pyridoxal-phosphate homeostasis > pyridoxal 5'-phosphate synthase complex (3); 7 > 7 > 2 (1); Coenzyme metabolism > pyridoxal-phosphate homeostasis > pyridoxal 5'-phosphate phosphatase *(PLPP1) (1); Coenzyme metabolism > pyridoxal-phosphate homeostasis > regulatory protein *(PLPHP1/2) (2)

Coenzyme metabolism > pyridoxal-phosphate homeostasis > pyridoxal 5'-phosphate synthase complex (3):
- Soltu.DM.06G032300
- Soltu.DM.11G022660
- Soltu.DM.03G034640

7 > 7 > 2 (1):
- Soltu.DM.02G026650

Coenzyme metabolism > pyridoxal-phosphate homeostasis > pyridoxal 5'-phosphate phosphatase *(PLPP1) (1):
Soltu.DM.09G027450

Coenzyme metabolism > pyridoxal-phosphate homeostasis > regulatory protein *(PLPHP1/2) (2):
- Soltu.DM.02G020480
- Soltu.DM.10G001390
